# Steroid biosynthesis - Phaeodactylum tricornutum
KEGG pathway pti00100
Organism: Phaeodactylum tricornutum (Eukaryotes > Protists > Stramenopiles > Diatoms)
The steps and any description are KEGG's general ones. This genome's genes are matched to them by orthology.
Class: Metabolism > Lipid metabolism

[Reactions]
Cycloartenol => 24-Methylidenecycloartanol. Cycloartenol + S-Adenosyl-L-methionine <=> 24-Methylidenecycloartanol + S-Adenosyl-L-homocysteine (R07481, EC 2.1.1.41). Catalysed by sterol 24-C-methyltransferase: PHATRDRAFT_10824.
Cycloeucalenol <=> Obtusifoliol (R03775, EC 5.5.1.9). Catalysed by cycloeucalenol cycloisomerase: PHATRDRAFT_49447.
Obtusifoliol => 4alpha-Methyl-5alpha-ergosta-8,14,24(28)-trien-3beta-ol. Obtusifoliol + 3 [Reduced NADPH---hemoprotein reductase] + 3 Oxygen <=> 4alpha-Methyl-5alpha-ergosta-8,14,24(28)-trien-3beta-ol + Formate + 3 [Oxidized NADPH---hemoprotein reductase] + 4 H2O (R05731, EC 1.14.14.154). Catalysed by sterol 14alpha-demethylase: PHATRDRAFT_31339.
4alpha-Methyl-5alpha-ergosta-8,14,24(28)-trien-3beta-ol => 4alpha-Methylfecosterol. 4alpha-Methyl-5alpha-ergosta-8,14,24(28)-trien-3beta-ol + NADPH + H+ <=> 4alpha-Methylfecosterol + NADP+ (R07483, EC 1.3.1.70). Catalysed by Delta14-sterol reductase: PHATRDRAFT_48260.
Delta7-Avenasterol => 5-Dehydroavenasterol. Delta7-Avenasterol + 2 Ferrocytochrome b5 + Oxygen + 2 H+ <=> 5-Dehydroavenasterol + 2 Ferricytochrome b5 + 2 H2O (R07486, EC 1.14.19.20). Catalysed by Delta7-sterol 5-desaturase: PHATRDRAFT_14208.
5-Dehydroavenasterol <=> Isofucosterol (R07487, EC 1.3.1.21). Catalysed by 7-dehydrocholesterol reductase: PHATRDRAFT_30461.
Episterol => 5-Dehydroepisterol. Episterol + 2 Ferrocytochrome b5 + Oxygen + 2 H+ <=> 5-Dehydroepisterol + 2 Ferricytochrome b5 + 2 H2O (R07491, EC 1.14.19.20). Catalysed by Delta7-sterol 5-desaturase: PHATRDRAFT_14208.
5-Dehydroepisterol <=> 24-Methylenecholesterol (R07492, EC 1.3.1.21). Catalysed by 7-dehydrocholesterol reductase: PHATRDRAFT_30461.
trans,trans-Farnesyl diphosphate => Presqualene diphosphate. 2 trans,trans-Farnesyl diphosphate <=> Diphosphate + Presqualene diphosphate (R00702, EC 2.5.1.21). Catalysed by farnesyl-diphosphate farnesyltransferase: PHATRDRAFT_13160.
Presqualene diphosphate => Squalene. Presqualene diphosphate + NADPH + H+ <=> Diphosphate + Squalene + NADP+ (R02872, EC 2.5.1.21). Catalysed by farnesyl-diphosphate farnesyltransferase: PHATRDRAFT_13160.
Lanosterol => 4,4-Dimethyl-5alpha-cholesta-8,14,24-trien-3beta-ol. Lanosterol + 3 [Reduced NADPH---hemoprotein reductase] + 3 Oxygen <=> 4,4-Dimethyl-5alpha-cholesta-8,14,24-trien-3beta-ol + Formate + 3 [Oxidized NADPH---hemoprotein reductase] + 4 H2O (R05640, EC 1.14.14.154). Catalysed by sterol 14alpha-demethylase: PHATRDRAFT_31339.
4,4-Dimethyl-5alpha-cholesta-8,14,24-trien-3beta-ol => 14-Demethyllanosterol. 14-Demethyllanosterol + NADP+ <=> 4,4-Dimethyl-5alpha-cholesta-8,14,24-trien-3beta-ol + NADPH + H+ (R05639, EC 1.3.1.70). Catalysed by Delta14-sterol reductase: PHATRDRAFT_48260.
Zymosterol => Fecosterol. S-Adenosyl-L-methionine + Zymosterol <=> S-Adenosyl-L-homocysteine + Fecosterol (R04427, EC 2.1.1.41). Catalysed by sterol 24-C-methyltransferase: PHATRDRAFT_10824.
Lathosterol => 7-Dehydrocholesterol. Lathosterol + 2 Ferrocytochrome b5 + Oxygen + 2 H+ <=> 7-Dehydrocholesterol + 2 Ferricytochrome b5 + 2 H2O (R07215, EC 1.14.19.20). Catalysed by Delta7-sterol 5-desaturase: PHATRDRAFT_14208.
7-Dehydrocholesterol => Cholesterol. Cholesterol + NAD+ <=> 7-Dehydrocholesterol + NADH + H+ (R01451, EC 1.3.1.21). Catalysed by 7-dehydrocholesterol reductase: PHATRDRAFT_30461.
7-Dehydrocholesterol => Cholesterol. Cholesterol + NADP+ <=> 7-Dehydrocholesterol + NADPH + H+ (R01456, EC 1.3.1.21). Catalysed by 7-dehydrocholesterol reductase: PHATRDRAFT_30461.
Episterol => 5,7,24(28)-Ergostatrienol. Episterol + 2 Ferrocytochrome b5 + Oxygen + 2 H+ <=> 5,7,24(28)-Ergostatrienol + 2 Ferricytochrome b5 + 2 H2O (R07505). Catalysed by Delta7-sterol 5-desaturase: PHATRDRAFT_14208.
Squalene => (S)-2,3-Epoxysqualene. Squalene + 2 Ferrocytochrome b5 + Oxygen + 2 H+ <=> (S)-2,3-Epoxysqualene + 2 Ferricytochrome b5 + H2O (R12355, EC 1.14.19.-). Catalysed by alternative squalene epoxidase: PHATRDRAFT_45494.
Lanosterol => 4,4-Dimethyl-5alpha-cholesta-8,14,24-trien-3beta-ol. Lanosterol + 6 Reduced ferredoxin + 6 H+ + 3 Oxygen <=> 4,4-Dimethyl-5alpha-cholesta-8,14,24-trien-3beta-ol + Formate + 6 Oxidized ferredoxin + 4 H2O (R12323, EC 1.14.15.36). Catalysed by sterol 14alpha-demethylase: PHATRDRAFT_31339.
Cholesterol ester => Cholesterol. Cholesterol ester + H2O <=> Cholesterol + Fatty acid (R01462, EC 3.1.1.13). Catalysed by TAG lipase / steryl ester hydrolase / phospholipase A2 / LPA acyltransferase: PHATRDRAFT_1971.
